NAD(+) biosynthesis in Thiorhodococcus drewsii AZ1

Class: Cofactor biosynthesis. Proteins placed by automatic annotation (unreviewed entries).

Sub-pathway: iminoaspartate from L-aspartate (oxidase route)
Step 1 of 1: L-aspartate oxidase (EC 1.4.3.16). Genes: ThidrDRAFT_1357 (G2DZ94)
  L-aspartate + O2 = iminosuccinate + H2O2 [RHEA:25876]

Sub-pathway: nicotinate D-ribonucleotide from quinolinate
Step 1 of 1: nicotinate-nucleotide diphosphorylase (carboxylating) (EC 2.4.2.19). Genes: ThidrDRAFT_3364 (G2E501)
  nicotinate beta-D-ribonucleotide + CO2 + diphosphate = quinolinate + 5-phospho-alpha-D-ribose 1-diphosphate + 2 H(+) [RHEA:12733]

Sub-pathway: deamido-NAD(+) from nicotinate D-ribonucleotide
Step 1 of 1: nicotinate-nucleotide adenylyltransferase (EC 2.7.7.18). Genes: nadD (ThidrDRAFT_1074, G2DYG2)
  nicotinate beta-D-ribonucleotide + ATP + H(+) = deamido-NAD(+) + diphosphate [RHEA:22860]

Sub-pathway: NAD(+) from deamido-NAD(+) (L-Gln route)
Step 1 of 1: NAD(+) synthase (glutamine-hydrolyzing) (EC 6.3.5.1). Genes: nadE (ThidrDRAFT_1031, G2DYB9)
  deamido-NAD(+) + L-glutamine + ATP + H2O = L-glutamate + AMP + diphosphate + NAD(+) + H(+) [RHEA:24384]

Not placed at a step:
Other members. Genes: ThidrDRAFT_0442 (G2DWQ3)
